L-tryptophan biosynthesis

Organism: Solanum pennellii
Source: SpennelliiCyc enzyme list, placed on PMN pathways by enzyme name (computationally predicted pathway/genome database)

Identifier: TRPSYN-PWY
Pathway class: L-tryptophan Biosynthesis
Linked pathways: L-serine -> L-serine biosynthesis I; L-glutamine -> L-glutamine biosynthesis I; 5-phospho-α-D-ribose 1-diphosphate -> PRPP biosynthesis
Evidence in the reference record: experimental

Summary (from the reference record of this pathway):
Tryptophan is an essential amino acid. It is synthesized by plants and microbes. The tryptophan biosynthesis pathway in plants is essentially the same as it occurs in microbes[PMID 7640526]. The primary role of the pathway in microbes is to supply tryptophan for protein biosynthesis. In contrast, plants also use the pathway to provide precursors for the synthesis of plant hormone auxin and plant secondary metabolites including glucosinolates and alkaloids. Like its counterpart in microbes, the plant enzyme, anthranilate synthase, catalyzing the first step of the pathway is feed-back regulated by the end product tryptophan[PMID 7972519]. Interestingly, naturally occurring feedback-insensitive anthranilate synthase has been reported in a few plants[PMID 9625706, 16989878]. Expression of the Arabidopsis anthranilate synthase genes is induced by wounding and pathogen infection[PMID 8400875]. The pathway occurs in the chloroplast[PMID 7890741].

Reaction steps:
1. chorismate + L-glutamine => H+ + anthranilate + L-glutamate + pyruvate (EC 4.1.3.27; ANTHRANSYN-RXN)
   enzyme: anthranilate synthase, encoded by Sopen06g001950, Sopen06g001960, Sopen06g002050, Sopen12g005050
2. anthranilate + 5-phospho-α-D-ribose 1-diphosphate => N-(5-phosphoribosyl)-anthranilate + diphosphate (EC 2.4.2.18; PRTRANS-RXN)
   enzyme: anthranilate phosphoribosyl transferase, encoded by Sopen06g027840, Sopen12g014750
3. N-(5-phosphoribosyl)-anthranilate => 1-(2-carboxyphenylamino)-1-deoxy-D-ribulose 5-phosphate (EC 5.3.1.24; PRAISOM-RXN)
   enzyme: phosphoribosylanthranilate isomerase, encoded by Sopen02g021670, Sopen06g017380
4. H+ + 1-(2-carboxyphenylamino)-1-deoxy-D-ribulose 5-phosphate => (1S,2R)-1-C-(indol-3-yl)glycerol 3-phosphate + CO2 + H2O (EC 4.1.1.48; IGPSYN-RXN)
   enzyme: indole-3-glycerol phosphate synthase, encoded by Sopen03g030970
5. (1S,2R)-1-C-(indol-3-yl)glycerol 3-phosphate => indole + D-glyceraldehyde 3-phosphate (EC 4.1.2.8; RXN0-2381)
   enzyme: indoleglycerol phosphate aldolase, encoded by Sopen01g042100, Sopen12g032060, Sopen07g032430, Sopen10g001310, Sopen10g002350, Sopen10g007820, Sopen10g007890
6. L-serine + indole => L-tryptophan + H2O (EC 4.2.1.122; RXN0-2382)
   enzyme: tryptophan synthase, encoded by Sopen01g042100, Sopen12g032060, Sopen07g032430, Sopen10g001310, Sopen10g002350, Sopen10g007820, Sopen10g007890

Genes (16): Sopen06g001950, Sopen06g001960, Sopen06g002050, Sopen12g005050, Sopen06g027840, Sopen12g014750, Sopen02g021670, Sopen06g017380, Sopen03g030970, Sopen01g042100, Sopen12g032060, Sopen07g032430, Sopen10g001310, Sopen10g002350, Sopen10g007820, Sopen10g007890
